Regulation of glycolysis by fructose 2,6-bisphosphate metabolism

Organism: Danio rerio
Source: Reactome R-DRE-9634600; GO: obsolete regulation of glycolytic process through fructose-6-phosphate (GO:1904538)

Inferred computationally, by protein orthology, from the curated human pathway; names of forms and residue numbers follow that pathway's proteins.

Parent pathway: Glycolysis

PMID: 7574501

Steps (the source gives no order; links and order are inferred where one step's product is used by another):

Step 1. PFKFKB dimer phosphorylates Fru(6)P
Inputs: Fru(6)P + ATP
Outputs: D-Fructose 2,6-bisphosphate + H+ + ADP
Location: cytosol
Catalyst: PFKFB dimers, 6-phosphofructo-2-kinase activity (active unit: PFKFB monomers) (EC 2.7.1.105)
Activated by: D-Fructose 2,6-bisphosphate
Where:
  Fru(6)P = beta-D-fructofuranose 6-phosphate(2-)
  D-Fructose 2,6-bisphosphate = beta-D-fructofuranose 2,6-bisphosphate(4-)
  PFKFB dimers = any of PFKFB1 dimer, PFKFB2 dimer, PFKFB3 dimer, PFKFB4 dimer
  PFKFB1 dimer = complex of 2 PFKFB1
  PFKFB2 dimer = complex of 2 PFKFB2 (pfkfb2a)
  PFKFB3 dimer = complex of 2 PFKFB3
  PFKFB4 dimer = complex of 2 PFKFB4 (pfkfb4b)
PMID: 3052289, 9464277, 7574501, 2837207, 10095107, 15896703
Follows, from another pathway: GPI dimer isomerizes G6P (in Glycolysis)
Leads to: step 2

Step 2. PFKFKB dimer dephosphorylates fructose 2,6-bisphosphate
Inputs: D-Fructose 2,6-bisphosphate + H2O
Outputs: Pi + Fru(6)P
Location: cytosol
Catalyst: p-PFKFB1 dimer, fructose-2,6-bisphosphate 2-phosphatase activity (EC 3.1.3.46)
Where:
  p-PFKFB1 dimer = complex of 2 p-S33-PFKFB1 (pfkfb1)
  p-S33-PFKFB1 (pfkfb1): with O-phospho-L-serine at 33
PMID: 7574501
Leads to: step 1

Genes (4): pfkfb1, pfkfb2a, pfkfb3, pfkfb4b